5-phospho-alpha-D-ribose 1-diphosphate biosynthesis in Gemmatimonas aurantiaca T-27

Class: Metabolic intermediate biosynthesis. Proteins placed by automatic annotation (unreviewed entries).

Sub-pathway: 5-phospho-alpha-D-ribose 1-diphosphate from D-ribose 5-phosphate (route I)
Step 1 of 1: ribose-phosphate diphosphokinase (EC 2.7.6.1). Genes: prs (GAU_1219, C1A7Q1)
  D-ribose 5-phosphate + ATP = 5-phospho-alpha-D-ribose 1-diphosphate + AMP + H(+) [RHEA:15609]

Not placed at a step:
Member: phosphopentomutase (EC 5.4.2.7). Genes: deoB (GAU_1450, C1A8D2)
  2-deoxy-alpha-D-ribose 1-phosphate = 2-deoxy-D-ribose 5-phosphate [RHEA:27658]
  alpha-D-ribose 1-phosphate = D-ribose 5-phosphate [RHEA:18793]
